Organism: Bordetella genomosp. 4. Proteins placed by automatic annotation (unreviewed entries).

Member: ribonucleoside-diphosphate reductase (EC 1.17.4.1). Genes: CAL20_03925 (A0A261UTY9), CAL20_03930 (A0A261UV83)
  a 2'-deoxyribonucleoside 5'-diphosphate + [thioredoxin]-disulfide + H2O = a ribonucleoside 5'-diphosphate + [thioredoxin]-dithiol [RHEA:23252]

Pathway: DNA replication (genetic information processing) in Bordetella genomosp. 4.
